Organism: Carboxydothermus pertinax. Proteins placed by automatic annotation (unreviewed entries).

Member: cysteine desulfurase (EC 2.8.1.7). Genes: iscS (cpu_02250, A0A1L8CS02)
  (sulfur carrier)-H + L-cysteine = (sulfur carrier)-SH + L-alanine [RHEA:43892]

Pathway: iron-sulfur cluster biosynthesis (cofactor biosynthesis) in Carboxydothermus pertinax.
